# Chagas disease - Tupaia chinensis (Chinese tree shrew)
KEGG pathway tup05142
Organism: Tupaia chinensis (Chinese tree shrew) (Eukaryotes > Animals > Mammals > Scandentia)
Projected from a reference pathway through KEGG orthologs, so not all of it need apply to this organism.
Class: Human Diseases > Infectious disease: parasitic

## Interactions and regulation (reference wiring, genes placed by orthology)
- Key: -> activation, -| inhibition, => induced expression, =| repressed expression, --- binding, -+- dissociation, ..> indirect effect, -/- lost interaction, ... state change.
- TLR4 -> TICAM1 (indirect effect)
- TICAM1 => IFNB1; CCL5 (indirect effect)
- IFNG -> IFNGR1/IFNGR2
- IFNGR1/IFNGR2 -> NOS2 (indirect effect)
- TNF -> TNFRSF1A
- TNFRSF1A -> NOS2 (indirect effect)
- the complex of TLR6 + TLR2 -> MYD88
- MYD88 -> IRAK1/IRAK4
- MYD88 -> NOS2 (indirect effect)
- IRAK1/IRAK4 -> TRAF6
- TRAF6 -> MAP2K4; IKBKG/CHUK/IKBKB (indirect effect)
- TRAF6 -> MAPK3/MAPK1; MAPK13 group (MAPK13, MAPK11, MAPK14, MAPK12) (phosphorylation, indirect effect)
- MAP2K4 -> MAPK8/MAPK10/MAPK9 (phosphorylation)
- MAPK8/MAPK10/MAPK9 -> FOS/JUN (phosphorylation)
- FOS/JUN => IFNB1; CCL5; TNF; IL12A/IL12B; IL6 group (IL6, 102490996 [IL6], 106733357 [IL6], 106733358 [IL6], 106733575 [IL6], 106733746 [IL6], 106734037 [IL6], 106734038 [IL6], 106734039 [IL6]); CXCL8; CCL3
- MAPK13 group -> FOS/JUN
- MAPK13 group -> PPP2R1B group (PPP2R1B, PPP2R1A, PPP2R2C, PPP2R2D, PPP2R2B, PPP2R2A, PPP2CA, PPP2CB, 102487950 [PPP2C]) (indirect effect)
- PPP2R1B group -| IRAK1/IRAK4 (dephosphorylation)
- MAPK3/MAPK1 -> FOS/JUN
- IKBKG/CHUK/IKBKB phosphorylates NFKBIA
- NFKBIA -+- NFKB1/RELA
- NFKB1/RELA -> PPP2R1B group
- NFKB1/RELA => IL1B
- TLR9 -> MYD88
- CALR/102480379 [CALR] -| C1QA/C1QB/C1QC
- IL10 -| NOS2 (indirect effect)
- TGFB1/TGFB2/TGFB3 -| NOS2 (indirect effect)
- 102480658 [ACE]/102495265 [ACE] -| KNG1
- KNG1 -> BDKRB2
- BDKRB2 -> GNAQ group (GNAQ, GNA11, GNA14, GNA15)
- GNAQ group -> PLCB3 group (PLCB3, PLCB4, PLCB1, PLCB2) (indirect effect)
- GNAI2 group (GNAI2, GNAI3, GNAI1, GNAO1) -> PLCB3 group (indirect effect)
- GNAS/GNAL/102501321 [GNAS] -> ADCY1 (indirect effect)
- PIK3R2 group (PIK3R2, PIK3R3, PIK3R1, PIK3CA, PIK3CD, PIK3CB, 106736453 [PIK3CA_B_D]) -> AKT2/AKT3/AKT1 via Phosphatidylinositol-3,4,5-trisphosphate
- FASLG -> FAS
- FAS -> FADD
- FADD -> CASP8
- FADD --- CFLAR
- CFLAR -| CASP8
- TNFRSF1A -> FADD (indirect effect)
- the complex of TGFBR1 + TGFBR2 -> SMAD2 (phosphorylation)
- SMAD2 => SERPINE1
- FAS -> CASP8 (indirect effect)
- CASP8 -> NFKBIA (indirect effect)
- NFKB1/RELA => IL2
- the complex of 102468690 [TRAV] group (102468690 [TRAV], 102478258 [TRAV], 102498024 [TRAV], 102481630 [TRBV], 102483735 [TRBV], 102485402 [TRBV], 102486266 [TRBV]) + CD3D group (CD3D, CD3E, CD3G, CD247) -> CASP8 (indirect effect)

## Genes
- PIK3CA (102483329): phosphatidylinositol 4,5-bisphosphate 3-kinase catalytic subunit alpha isoform [K00922; EC 2.7.1.153]
- PIK3CD (102500530): phosphatidylinositol-4,5-bisphosphate 3-kinase catalytic subunit delta [K00922; EC 2.7.1.153]
- PIK3CB (102502163): phosphatidylinositol-4,5-bisphosphate 3-kinase catalytic subunit beta [K00922; EC 2.7.1.153]
- 106736453: phosphatidylinositol 4,5-bisphosphate 3-kinase catalytic subunit alpha isoform-like [K00922; EC 2.7.1.153]
- 102480658: angiotensin-converting enzyme-like [K01283; EC 3.4.15.1]
- 102495265: angiotensin-converting enzyme-like [K01283; EC 3.4.15.1]
- FADD (102489799): Fas associated via death domain [K02373]
- NFKB1 (102487413): nuclear factor kappa B subunit 1 [K02580]
- PIK3R2 (102469401): phosphoinositide-3-kinase regulatory subunit 2 [K02649]
- PIK3R3 (102484444): phosphoinositide-3-kinase regulatory subunit 3 [K02649]
- PIK3R1 (102484500): phosphoinositide-3-kinase regulatory subunit 1 [K02649]
- TNF (102497973): tumor necrosis factor [K03156]
- TNFRSF1A (102493692): TNF receptor superfamily member 1A [K03158]
- TRAF6 (102482652): TNF receptor associated factor 6 [K03175; EC 2.3.2.27]
- PPP2R1B (102477439): protein phosphatase 2 scaffold subunit Abeta [K03456]
- PPP2R1A (102480902): protein phosphatase 2 scaffold subunit Aalpha [K03456]
- KNG1 (102501029): kininogen 1 [K03898]
- BDKRB2 (102474607): bradykinin receptor B2 [K03916]
- SERPINE1 (102478468): serpin family E member 1 [K03982]
- C1QA (102485542): complement C1q A chain [K03986]
- C1QB (102492509): complement C1q B chain [K03987]
- C1QC (102485114): complement C1q C chain [K03988]
- C3 (102487294): complement C3 [K03990]
- PPP2R2C (102470174): protein phosphatase 2 regulatory subunit Bgamma [K04354]
- PPP2R2D (102480799): protein phosphatase 2 regulatory subunit Bdelta [K04354]
- PPP2R2B (102485560): protein phosphatase 2 regulatory subunit Bbeta [K04354]
- PPP2R2A (102488546): protein phosphatase 2 regulatory subunit Balpha [K04354]
- MAPK3 (102483057): mitogen-activated protein kinase 3 [K04371; EC 2.7.11.24]
- MAPK1 (102496453): mitogen-activated protein kinase 1 [K04371; EC 2.7.11.24]
- FOS (102491199): Fos proto-oncogene, AP-1 transcription factor subunit [K04379]
- PPP2CA (102479161): protein phosphatase 2 catalytic subunit alpha [K04382; EC 3.1.3.16]
- 102487950: serine/threonine-protein phosphatase 2A catalytic subunit alpha isoform-like [K04382; EC 3.1.3.16]
- PPP2CB (102500173): protein phosphatase 2 catalytic subunit beta [K04382; EC 3.1.3.16]
- TGFBR2 (102486518): transforming growth factor beta receptor 2 [K04388; EC 2.7.11.30]
- FASLG (102502878): Fas ligand [K04389]
- FAS (102476587): Fas cell surface death receptor [K04390]
- CASP8 (102498355): caspase 8 [K04398; EC 3.4.22.61]
- MAP2K4 (102493856): mitogen-activated protein kinase kinase 4 [K04430; EC 2.7.12.2]
- MAPK8 (102472233): mitogen-activated protein kinase 8 [K04440; EC 2.7.11.24]
- MAPK10 (102475730): mitogen-activated protein kinase 10 [K04440; EC 2.7.11.24]
- MAPK9 (102497095): mitogen-activated protein kinase 9 [K04440; EC 2.7.11.24]
- MAPK13 (102481241): mitogen-activated protein kinase 13 [K04441; EC 2.7.11.24]
- MAPK11 (102487603): mitogen-activated protein kinase 11 [K04441; EC 2.7.11.24]
- MAPK14 (102495693): mitogen-activated protein kinase 14 [K04441; EC 2.7.11.24]
- MAPK12 (102501733): mitogen-activated protein kinase 12 [K04441; EC 2.7.11.24]
- JUN (102496870): Jun proto-oncogene, AP-1 transcription factor subunit [K04448]
- AKT2 (102472172): AKT serine/threonine kinase 2 [K04456; EC 2.7.11.1]
- AKT3 (102474297): AKT serine/threonine kinase 3 [K04456; EC 2.7.11.1]
- AKT1 (102492771): AKT serine/threonine kinase 1 [K04456; EC 2.7.11.1]
- CHUK (102501308): conserved helix-loop-helix ubiquitous kinase [K04467; EC 2.7.11.10]
- SMAD2 (102499541): SMAD family member 2 [K04500]
- IL1B (102475138): interleukin 1 beta [K04519]
- GNAO1 (102483059): G protein subunit alpha o1 [K04534]
- GNAI2 (102475420): G protein subunit alpha i2 [K04630]
- GNAI3 (102476737): G protein subunit alpha i3 [K04630]
- GNAI1 (102479323): G protein subunit alpha i1 [K04630]
- GNAS (102489563): guanine nucleotide-binding protein G(s) subunit alpha isoforms XLas [K04632]
- 102501321: guanine nucleotide-binding protein G(s) subunit alpha [K04632]
- GNAL (102478287): G protein subunit alpha L [K04633]
- GNAQ (102468263): G protein subunit alpha q [K04634]
- GNA11 (102479071): G protein subunit alpha 11 [K04635]
- GNA14 (102469090): G protein subunit alpha 14 [K04636]
- GNA15 (102502424): G protein subunit alpha 15 [K04637]
- TGFBR1 (102476700): transforming growth factor beta receptor 1 [K04674; EC 2.7.11.30]
- IFNG (102470542): interferon gamma [K04687]
- CFLAR (102494501): CASP8 and FADD like apoptosis regulator [K04724]
- MYD88 (102499350): myeloid differentiation primary response 88 [K04729]
- IRAK1 (102473549): interleukin 1 receptor associated kinase 1 [K04730; EC 2.7.11.1]
- IRAK4 (102490347): interleukin 1 receptor associated kinase 4 [K04733; EC 2.7.11.1]
- NFKBIA (102494635): NFKB inhibitor alpha [K04734]
- RELA (102490451): RELA proto-oncogene, NF-kB subunit [K04735]
- IFNGR1 (102475588): interferon gamma receptor 1 [K05132]
- IFNGR2 (102481577): interferon gamma receptor 2 [K05133]
- 102490996: interleukin 6 [K05405]
- IL6 (102496137): interleukin-6 [K05405]
- 106733357: interleukin 6 [K05405]
- 106733358: interleukin 6 [K05405]
- 106733575: interleukin 6 [K05405]
- 106733746: interleukin 6 [K05405]
- 106734037: interleukin 6 [K05405]
- 106734038: interleukin 6 [K05405]
- 106734039: interleukin 6 [K05405]
- IL12A (102493627): interleukin 12A [K05406]
- CCL3 (102479188): C-C motif chemokine 3 [K05408]
- IFNB1 (102493858): interferon beta 1 [K05415]
- IL12B (102499876): interleukin 12B [K05425]
- IL2 (102478615): interleukin 2 [K05429]
- IL10 (102484682): interleukin 10 [K05443]
- TICAM1 (102480594): toll like receptor adaptor molecule 1 [K05842]
- PLCB3 (102472532): phospholipase C beta 3 [K05858; EC 3.1.4.11]
- PLCB4 (102476196): phospholipase C beta 4 [K05858; EC 3.1.4.11]
- PLCB1 (102477438): phospholipase C beta 1 [K05858; EC 3.1.4.11]
- PLCB2 (102492903): phospholipase C beta 2 [K05858; EC 3.1.4.11]
- CD3D (102498607): T-cell surface glycoprotein CD3 delta chain [K06450]
- CD3E (102499022): T-cell surface glycoprotein CD3 epsilon chain [K06451]
- CD3G (102498196): T-cell surface glycoprotein CD3 gamma chain [K06452]
- CD247 (102503347): CD3Z antigen, zeta polypeptide [K06453]
- IKBKB (102467954): inhibitor of nuclear factor kappa B kinase subunit beta [K07209; EC 2.7.11.10]
- IKBKG (102476758): inhibitor of nuclear factor kappa B kinase subunit gamma [K07210]
- ADCY1 (102468873): adenylate cyclase 1 [K08041; EC 4.6.1.1]
- 102480379: calreticulin [K08057]
- CALR (102491109): calreticulin [K08057]
- CXCL8 (102471344): C-X-C motif chemokine ligand 8 [K10030]
- TLR2 (102482498): toll like receptor 2 [K10159]
- TLR4 (102501464): toll like receptor 4 [K10160]
- TLR9 (102500591): toll like receptor 9 [K10161]
- TLR6 (102493265): toll like receptor 6 [K10169]
- 102468690: T cell receptor alpha chain V region [K10784]
- 102478258: T cell receptor alpha chain V region [K10784]
- 102498024: T cell receptor alpha chain V region [K10784]
- 102481630: T-cell receptor beta chain V region [K10785]
- 102483735: T-cell receptor beta chain V region [K10785]
- 102485402: T-cell receptor beta chain V region [K10785]
- 102486266: T-cell receptor beta chain V region [K10785]
- CCL5 (102481282): C-C motif chemokine ligand 5 [K12499]
- NOS2 (102471872): nitric oxide synthase 2 [K13241; EC 1.14.13.39]
- TGFB1 (102488524): transforming growth factor beta 1 [K13375]
- TGFB2 (102500482): transforming growth factor beta 2 [K13376]
- TGFB3 (102497029): transforming growth factor beta 3 [K13377]
